Amino acid metabolism > biosynthesis > glutamate family > histidine > histidinol dehydrogenase
Triticum aestivum, MapMan bin assignment (PLAZA 5.0)

Identifier: 4.1.1.2.9
Parent bin: Amino acid metabolism > biosynthesis > glutamate family > histidine

Genes assigned to this bin (3):
- LOC123045379 (histidinol dehydrogenase, chloroplastic)
- LOC123053221 (histidinol dehydrogenase, chloroplastic)
- LOC123189134 (histidinol dehydrogenase, chloroplastic)
